One subsystem of EMBL GEMs Ancylobacter rudongensis CGMCC 1 1761, a genome-scale metabolic model of Ancylobacter rudongensis CGMCC 1 1761: 21 reactions and 16 genes.
The model file names no subsystems; reactions are grouped by the subsystem or pathway that their identifiers have in BiGG, VMH, KEGG or MetaCyc, so a group may be only a fragment of its pathway.

- Acetaldehyde [extracellular space] ⇌ Acetaldehyde [cytosol]. Acetaldehyde reversible transport, spontaneous (no gene).
- 2-Oxoglutarate [extracellular space] + H+ [extracellular space] ⇌ 2-Oxoglutarate [cytosol] + H+ [cytosol]. 2 oxoglutarate reversible transport via symport, encoded by WP_091444587.1.
- L-Alanine [extracellular space] + H+ [extracellular space] ⇌ L-Alanine [cytosol] + H+ [cytosol]. L alanine reversible transport via proton symport, encoded by WP_091437256.1.
- Benzoate [extracellular space] ⇌ Benzoate [cytosol]. Benzoate transport (diffusion), spontaneous (no gene).
- Choline [extracellular space] + H+ [extracellular space] ⇌ Choline [cytosol] + H+ [cytosol]. Choline transport via proton symport, encoded by WP_091441485.1.
- CO2 [extracellular space] ⇌ CO2 [cytosol]. CO2 transporter via diffusion, spontaneous (no gene).
- H+ [extracellular space] + D-Lactate [extracellular space] ⇌ H+ [cytosol] + D-Lactate [cytosol]. D lactate transport via proton symport, encoded by WP_091444370.1.
- ATP [cytosol] + H2O [cytosol] + Deoxyribose [extracellular space] → ADP [cytosol] + H+ [cytosol] + Phosphate [cytosol] + Deoxyribose [cytosol]. Deoxyribose transport via ABC system, no gene assigned.
- Glycine [extracellular space] + H+ [extracellular space] ⇌ Glycine [cytosol] + H+ [cytosol]. Glycine reversible transport via proton symport, encoded by WP_091437256.1.
- H2O [extracellular space] ⇌ H2O [cytosol]. H2O transport via diffusion, spontaneous (no gene).
- Hydrogen sulfide [extracellular space] ⇌ Hydrogen sulfide [cytosol]. H2St, spontaneous (no gene).
- H+ [extracellular space] + Potassium [extracellular space] → H+ [cytosol] + Potassium [cytosol]. Potassium reversible transport  via proton symport, encoded by WP_091438459.1 or WP_091443488.1.
- H+ [extracellular space] + Lactose [extracellular space] ⇌ H+ [cytosol] + Lactose [cytosol]. Lactose transport via proton symport, no gene assigned.
- H+ [extracellular space] + Melibiose [extracellular space] → H+ [cytosol] + Melibiose [cytosol]. Melibiose transport in via symport, encoded by WP_091438545.1.
- Sodium [cytosol] + H+ [extracellular space] → H+ [cytosol] + Sodium [extracellular space]. Sodium proton antiporter  HNA is 11, encoded by WP_091435735.1 or WP_091435737.1 or WP_091435739.1 or WP_091435742.1 or WP_091435744.1 or WP_091436098.1 or WP_091437754.1.
- Ammonium [extracellular space] ⇌ Ammonium [cytosol]. Ammonia reversible transport, spontaneous (no gene).
- Nitric oxide [extracellular space] ⇌ Nitric oxide [cytosol]. NO transport (diffusion), no gene assigned.
- O2 [extracellular space] ⇌ O2 [cytosol]. O2 transport  diffusion, spontaneous (no gene).
- H+ [extracellular space] + L-Proline [extracellular space] ⇌ H+ [cytosol] + L-Proline [cytosol]. L proline reversible transport via proton symport, encoded by WP_091439933.1.
- Spermidine [cytosol] + H+ [extracellular space] → H+ [cytosol] + Spermidine [extracellular space]. Spermidine transport out via proton antiport, no gene assigned.
- Urea [extracellular space] ⇌ Urea [cytosol]. Urea transport via facilitate diffusion, encoded by WP_091436866.1.

Subsystem: Transport, extracellular